Phenylalanine metabolism - Alloalcanivorax xenomutans
KEGG pathway axe00360
Organism: Alloalcanivorax xenomutans (Prokaryotes > Bacteria > other Gammaproteobacteria > Alloalcanivorax)
Genes are placed on KEGG's reference pathway by orthology. The organism may not use every step.
Class: Metabolism > Amino acid metabolism

[Phenylacetate degradation, phenylaxetate => acetyl-CoA/succinyl-CoA (module M00878, partly present)]
1) Phenylacetic acid => Phenylacetyl-CoA. ATP + Phenylacetic acid + CoA <=> AMP + Diphosphate + Phenylacetyl-CoA (R02539, EC 6.2.1.30). Catalysed by phenylacetate-CoA ligase: P40_04005.
2) Phenylacetyl-CoA => 2-(1,2-Epoxy-1,2-dihydrophenyl)acetyl-CoA. Phenylacetyl-CoA + Oxygen + NADPH + H+ <=> 2-(1,2-Epoxy-1,2-dihydrophenyl)acetyl-CoA + H2O + NADP+ (R09838, EC 1.14.13.149). Catalysed by ring-1,2-phenylacetyl-CoA epoxidase subunit PaaA: P40_03870; ring-1,2-phenylacetyl-CoA epoxidase subunit PaaB: paaB (P40_03875); ring-1,2-phenylacetyl-CoA epoxidase subunit PaaC: P40_03880; ring-1,2-phenylacetyl-CoA epoxidase subunit PaaD: P40_03885; ring-1,2-phenylacetyl-CoA epoxidase subunit PaaE: P40_03890.
3) 2-(1,2-Epoxy-1,2-dihydrophenyl)acetyl-CoA <=> 2-Oxepin-2(3H)-ylideneacetyl-CoA (R09837, EC 5.3.3.18). Catalysed by 2-(1,2-epoxy-1,2-dihydrophenyl)acetyl-CoA isomerase: P40_03990, P40_04555, P40_08985, P40_12615, P40_20525, P40_20545.
4) 2-Oxepin-2(3H)-ylideneacetyl-CoA => 3-Oxo-5,6-dehydrosuberyl-CoA semialdehyde. 2-Oxepin-2(3H)-ylideneacetyl-CoA + H2O <=> 3-Oxo-5,6-dehydrosuberyl-CoA semialdehyde (R09836, EC 3.3.2.12). Catalysed by oxepin-CoA hydrolase / 3-oxo-5,6-dehydrosuberyl-CoA semialdehyde dehydrogenase: P40_03895.
5) 3-Oxo-5,6-dehydrosuberyl-CoA semialdehyde => 3-Oxo-5,6-dehydrosuberyl-CoA. 3-Oxo-5,6-dehydrosuberyl-CoA semialdehyde + NADP+ + H2O <=> 3-Oxo-5,6-dehydrosuberyl-CoA + NADPH + H+ (R09820, EC 1.2.1.91). Catalysed by oxepin-CoA hydrolase / 3-oxo-5,6-dehydrosuberyl-CoA semialdehyde dehydrogenase: P40_03895.
6) 3-Oxo-5,6-dehydrosuberyl-CoA => 5-Carboxy-2-pentenoyl-CoA. 3-Oxo-5,6-dehydrosuberyl-CoA + CoA <=> 5-Carboxy-2-pentenoyl-CoA + Acetyl-CoA (R09839, EC 2.3.1.223). Catalysed by 2-(1,2-epoxy-1,2-dihydrophenyl)acetyl-CoA isomerase: P40_03990, P40_04555, P40_08985, P40_12615, P40_20525, P40_20545.
7) 5-Carboxy-2-pentenoyl-CoA => (3S)-3-Hydroxyadipyl-CoA. Reaction R06942. No gene is listed for this step.
8) (3S)-3-Hydroxyadipyl-CoA => 3-Oxoadipyl-CoA. Reaction R06941. No gene is listed for this step.
9) 3-Oxoadipyl-CoA => Succinyl-CoA. Reaction R00829. No gene is listed for this step.

[Further reactions]
- trans-Cinnamate => cis-3-(3-Carboxyethenyl)-3,5-cyclohexadiene-1,2-diol. trans-Cinnamate + Oxygen + NADH + H+ <=> cis-3-(3-Carboxyethenyl)-3,5-cyclohexadiene-1,2-diol + NAD+ (R06783, EC 1.14.12.19). Catalysed by 3-phenylpropionate/trans-cinnamate dioxygenase ferredoxin reductase component: P40_09940.
- 2-Hydroxy-2,4-pentadienoate => 4-Hydroxy-2-oxopentanoate. 2-Hydroxy-2,4-pentadienoate + H2O <=> 4-Hydroxy-2-oxopentanoate (R02601, EC 4.2.1.80). Catalysed by 2-keto-4-pentenoate hydratase: P40_10440.
- Phenylpropanoate => cis-3-(Carboxy-ethyl)-3,5-cyclo-hexadiene-1,2-diol. Phenylpropanoate + Oxygen + NADH + H+ <=> cis-3-(Carboxy-ethyl)-3,5-cyclo-hexadiene-1,2-diol + NAD+ (R06782, EC 1.14.12.19). Catalysed by 3-phenylpropionate/trans-cinnamate dioxygenase ferredoxin reductase component: P40_09940.
- Phenylacetyl-CoA => Phenylacetic acid. Phenylacetyl-CoA + H2O <=> Phenylacetic acid + CoA (R09840, EC 3.1.2.-). Catalysed by acyl-CoA thioesterase: P40_03995.
- Phenylpyruvate <=> L-Phenylalanine. L-Phenylalanine + 2-Oxoglutarate <=> Phenylpyruvate + L-Glutamate (R00694, EC 2.6.1.1, 2.6.1.9). Catalysed by aspartate aminotransferase: P40_08330; histidinol-phosphate aminotransferase: P40_13820, P40_16745.
- Phenylacetaldehyde <=> Phenylacetic acid. Phenylacetaldehyde + NAD+ + H2O <=> Phenylacetic acid + NADH + H+ (R02536, EC 1.2.1.39). Catalysed by phenylacetaldehyde dehydrogenase: P40_02465, P40_21335.
- D-Phenylalanine <=> Phenylpyruvate. D-Phenylalanine + 2-Oxoglutarate <=> Phenylpyruvate + D-Glutamate (R01582, EC 2.6.1.21). Catalysed by D-alanine transaminase: P40_05080.
- 2-Phenylacetamide => Phenylacetic acid. 2-Phenylacetamide + H2O <=> Phenylacetic acid + Ammonia (R02540, EC 3.5.1.4). Catalysed by amidase: P40_00260, P40_01895, P40_10460, P40_18930, P40_19720.
